Organism: Escovopsis weberi. Proteins placed by automatic annotation (unreviewed entries).

Sub-pathway: L-glutamate 5-semialdehyde from L-glutamate
Step 2 of 2: glutamate-5-semialdehyde dehydrogenase (EC 1.2.1.41). Genes: ESCO_006202 (A0A0M8MVH9)
  L-glutamate 5-semialdehyde + phosphate + NADP(+) = L-glutamyl 5-phosphate + NADPH + H(+) [RHEA:19541]

Sub-pathway: L-glutamate 5-semialdehyde from L-ornithine
Step 1 of 1: ornithine aminotransferase (EC 2.6.1.13). Genes: ESCO_001369 (A0A0M8MXS3)
  a 2-oxocarboxylate + L-ornithine = L-glutamate 5-semialdehyde + an L-alpha-amino acid [RHEA:13877]

Sub-pathway: L-proline from L-glutamate 5-semialdehyde
Step 1 of 1: pyrroline-5-carboxylate reductase (EC 1.5.1.2). Genes: ESCO_005284 (A0A0M8N049)
  L-proline + NADP(+) = (S)-1-pyrroline-5-carboxylate + NADPH + 2 H(+) [RHEA:14109]

Pathway: L-proline biosynthesis (amino-acid biosynthesis) in Escovopsis weberi.
